Potassium Channels

Organism: Caenorhabditis elegans
Source: Reactome R-CEL-1296071; GO: potassium ion transmembrane transport (GO:0071805)

Inferred computationally, by protein orthology, from the curated human pathway; names of forms and residue numbers follow that pathway's proteins.

PMID: 19584315, 18446619, 18413784, 20813163, 20213494, 20086079, 1822292

Parent pathway: Neuronal System
Sub-pathways:
- Tandem pore domain potassium channels
- Ca activated K+ channels
- Inwardly rectifying K+ channels

Members (sub-pathways included) (60): B0310.1, egl-23, gbb-1, gbb-2, gpb-1, gpb-2, gpc-1, gpc-2, irk-1, irk-2, irk-3, kcnl-1, kcnl-2, kcnl-3, kcnl-4, sup-9, twk-1, twk-10, twk-11, twk-12, twk-13, twk-14, twk-16, twk-17, twk-2, twk-20, twk-21, twk-22, twk-23, twk-24, twk-25, twk-26, twk-28, twk-29, twk-3, twk-30, twk-31, twk-32, twk-33, twk-34, twk-35, twk-36, twk-37, twk-39, twk-4, twk-40, twk-42, twk-43, twk-44, twk-45, twk-46, twk-47, twk-48, twk-49, twk-5, twk-6, twk-7, twk-8, twk-9, unc-58